MapMan bin: Solute transport > channels > MIP family > Nodulin-26-like intrinsic protein (NIP)
Species: Manihot esculenta
Database: MapMan bin assignment (MapMan store resource 540)
Identifier: 24.3.1.1
Parent bin: Solute transport > channels > MIP family

Genes assigned to this bin (9):
- LOC110604174 (aquaporin NIP1-2)
- LOC110611691 (probable aquaporin NIP7-1)
- LOC110602840 (nodulin-26)
- LOC110613673 (aquaporin NIP6-1)
- LOC110629829 (aquaporin NIP1-1)
- LOC110622032 (aquaporin NIP2-1)
- LOC110604625 (aquaporin NIP1-2)
- LOC110627646 (aquaporin NIP1-1)
- LOC110609195 (probable aquaporin NIP5-1)
